A KEGG organism pathway
Organism: Lysinibacillus pakistanensis (Prokaryotes > Bacteria > Bacilli > Lysinibacillus)
The steps and any description are KEGG's general ones. This genome's genes are matched to them by orthology.

Interactions and regulation (reference wiring, genes placed by orthology):
* ptsP activates GDS87_16810 [ptsH] by phosphorylation.
* GDS87_16810 [ptsH] activates the complex of GDS87_16785 [celB] + GDS87_16795 [celA] + GDS87_16790 [celC] by phosphorylation.
* The complex of GDS87_16785 [celB] + GDS87_16795 [celA] + GDS87_16790 [celC] is linked to N,N'-Diacetylchitobiose 6'-phosphate/6-Phospho-beta-D-glucosyl-(1,4)-D-glucose (relation type not given).
* Cellobiose/Chitobiose is linked to the complex of GDS87_16785 [celB] + GDS87_16795 [celA] + GDS87_16790 [celC] (relation type not given).

Genes:
* ptsP (GDS87_16805): phosphoenolpyruvate--protein phosphotransferase [K08483; EC 2.7.3.9]
* GDS87_16810: HPr family phosphocarrier protein [K02784]
* GDS87_16790: PTS lactose/cellobiose transporter subunit IIA [K02759; EC 2.7.1.196, 2.7.1.205]
* GDS87_16795: PTS sugar transporter subunit IIB [K02760; EC 2.7.1.196, 2.7.1.205]
* GDS87_16785: PTS lactose transporter subunit IIC [K02761]

Compounds on the reference map, across all species:
Pyruvate; D-Glucose; Ascorbate; Phosphoenolpyruvate; Sucrose; D-Glucose 6-phosphate; D-Fructose; D-Galactose; N-Acetyl-D-glucosamine; D-Mannose; Cellobiose; Maltose; Lactose; D-Mannose 6-phosphate; D-Glucosamine; D-Glucosamine 6-phosphate; D-Fructose 1,6-bisphosphate; N-Acetyl-D-glucosamine 6-phosphate; Mannitol; D-Mannitol 1-phosphate; alpha,alpha'-Trehalose 6-phosphate; Nitrogen; D-Sorbitol; alpha,alpha-Trehalose; D-Fructose 1-phosphate; Sorbitol 6-phosphate; D-Galactose 6-phosphate; N-Acetyl-D-galactosamine; Salicin; Sorbose; Chitobiose; Galactitol; D-Glucoside; D-Galactosamine; N-Acetylmuramate; Sorbose 1-phosphate; Maltose 6'-phosphate; 2-Amino-2-deoxy-D-gluconate; 6-Phospho-beta-D-glucosyl-(1,4)-D-glucose; Lactose 6'-phosphate; Arbutin; Arbutin 6-phosphate; Salicin 6-phosphate; Galactitol 1-phosphate; N-Acetyl-D-galactosamine 6-phosphate; D-Galactosamine 6-phosphate; 2-O-(alpha-D-Mannosyl)-D-glycerate; L-Ascorbate 6-phosphate; Fructoselysine; Fructoselysine 6-phosphate; Sucrose 6-phosphate; N-Acetylmuramic acid 6-phosphate; 2-O-(6-Phospho-alpha-mannosyl)-D-glycerate; D-Glucosaminate-6-phosphate; Glucoselysine; Glucoselysine-6-phosphate; N,N'-Diacetylchitobiose 6'-phosphate

The pathway described above: Phosphotransferase system (PTS) - Lysinibacillus pakistanensis
KEGG pathway lpak02060
Class: Environmental Information Processing > Membrane transport

The phosphoenolpyruvate (PEP)-dependent phosphotransferase system (PTS) is a major mechanism used by bacteria for uptake of carbohydrates, particularly hexoses, hexitols, and disaccharides, where the source of energy is from PEP. The PTS consists of two general components, enzyme I (EI) and histidine phosphocarrier protein (HPr), and of membrane-bound sugar specific permeases (enzymes II). Each enzyme II (EII) complex consists of one or two hydrophobic integral membrane domains (domains C and D) and two hydrophilic domains (domains A and B). EII complexes may exist as distinct proteins or as a single multidomain protein. The PTS catalyzes the uptake of carbohydrates and their conversion into their respective phosphoesters during transport. There are four successive phosphoryl transfers in the PTS. Initial autophosphorylation of EI, using PEP as a substrate, is followed by transfer of the phosphoryl group from EI to HPr. EIIA catalyzes the self-phosphoryl transfer from HPr after which the phosphoryl group is transferred to histidine or cysteine residues of EIIB. The sugar is transported through the membrane-bound EIIC and is phosphorylated by the appropriate sugar-specific EIIB.

Related pathways:
* Fructose and mannose metabolism
